5-phospho-alpha-D-ribose 1-diphosphate biosynthesis in Pongo abelii

Class: Metabolic intermediate biosynthesis. Proteins placed by automatic annotation (unreviewed entries).

Sub-pathway: 5-phospho-alpha-D-ribose 1-diphosphate from D-ribose 5-phosphate (route I)
Step 1 of 1: ribose-phosphate diphosphokinase (EC 2.7.6.1). Genes: PRPS2 (I6L5D1)
  D-ribose 5-phosphate + ATP = 5-phospho-alpha-D-ribose 1-diphosphate + AMP + H(+) [RHEA:15609]

Not placed at a step:
Other members. Genes: PRPS1 (H2PWF4)
